Pyruvate oxidation in Tepidibacter 8C15b

Genome GCF_934924865.1 (Clostridia); 5 of 10 orthologous groups present.

- AceF, Pyruvate/2-oxoglutarate dehydrogenase complex, dihydrolipoamide acyltransferase (E2) component (COG0508; EC 2.3.1.12): M2214_RS14200 (WP_248480085.1, 567 aa)
  N(6)-[(R)-dihydrolipoyl]-L-lysyl-[protein] + acetyl-CoA = N(6)-[(R)-S(8)-acetyldihydrolipoyl]-L-lysyl-[protein] + CoA
- PorA, Pyruvate:ferredoxin oxidoreductase or related 2-oxoacid:ferredoxin oxidoreductase, alpha subunit (COG0674; EC 1.2.7.1): M2214_RS00510 (WP_248481601.1, 352 aa), M2214_RS04045 (WP_256466701.1, 558 aa), M2214_RS04635 (WP_248483288.1, 1179 aa), M2214_RS09295 (WP_248476560.1, 383 aa), M2214_RS09635 (WP_248476773.1, 353 aa)
  2 oxidized [2Fe-2S]-[ferredoxin] + pyruvate + CoA = 2 reduced [2Fe-2S]-[ferredoxin] + acetyl-CoA + CO2 + H(+)
- PorB, Pyruvate:ferredoxin oxidoreductase or related 2-oxoacid:ferredoxin oxidoreductase, beta subunit (COG1013; EC 1.2.7.1): M2214_RS00515 (WP_248481602.1, 248 aa), M2214_RS04040 (WP_248483064.1, 290 aa), M2214_RS04635 (WP_248483288.1, 1179 aa), M2214_RS09290 (WP_248476558.1, 275 aa), M2214_RS09630 (WP_248476764.1, 243 aa)
  2 oxidized [2Fe-2S]-[ferredoxin] + pyruvate + CoA = 2 reduced [2Fe-2S]-[ferredoxin] + acetyl-CoA + CO2 + H(+)
- PorG, Pyruvate:ferredoxin oxidoreductase or related 2-oxoacid:ferredoxin oxidoreductase, gamma subunit (COG1014; EC 1.2.7.1): M2214_RS00520 (WP_248481604.1, 180 aa), M2214_RS04045 (WP_256466701.1, 558 aa), M2214_RS04470 (WP_248483221.1, 189 aa), M2214_RS04635 (WP_248483288.1, 1179 aa), M2214_RS09285 (WP_248476556.1, 181 aa), M2214_RS09625 (WP_248476762.1, 182 aa), M2214_RS14675 (WP_248480368.1, 203 aa)
  2 oxidized [2Fe-2S]-[ferredoxin] + pyruvate + CoA = 2 reduced [2Fe-2S]-[ferredoxin] + acetyl-CoA + CO2 + H(+)
- PflD, Pyruvate-formate lyase (COG1882; EC 2.3.1.54): M2214_RS03375 (WP_305879816.1, 742 aa), M2214_RS09350 (WP_248476614.1, 789 aa), M2214_RS10255 (WP_248477157.1, 846 aa), M2214_RS13150 (WP_248484871.1, 742 aa), M2214_RS14620 (WP_248480334.1, 907 aa)
  formate + acetyl-CoA = pyruvate + CoA
Not found in this genome: AcoB (COG0022), AcoA (COG1071), PorD (COG1144), AceE (COG2609), PDC1 (COG3961)
